Gut microbiome atlas model msp_0489: Reactions with no subsystem (part 2 of 3)
Organism: unclassified Blautia (metagenomic species pangenome msp_0489)
453 reactions.

reaction | equation | compartment | EC | gene rule | PMID
rxn08548: glycerol-3-phosphate acyltransferase (C14:1) | Glycerol-3-phosphate + Tetradecenoyl-ACP <=> ACP + 1-tetradec-7-enoyl-sn-glycerol 3-phosphate | cytosol | 2.3.1.15 | - | -
rxn08552: glycerol-3-phosphate acyltransferase (C18:1) | Glycerol-3-phosphate + Octadecenoyl-ACP <=> ACP + 1-octadec-11-enoyl-sn-glycerol 3-phosphate | cytosol | 2.3.1.15 | - | -
rxn08802: Lysophospholipase L1 (2-acylglycerophosphotidate, n-C18:1) (periplasm) | H2O + 1-octadec-11-enoyl-sn-glycerol 3-phosphate => H+ + Glycerol-3-phosphate + octadecenoate | cytosol | 3.1.1.5 | - | -
rxn08547: glycerol-3-phosphate acyltransferase (C14:0) | Glycerol-3-phosphate + Myristoyl-ACP => ACP + 1-tetradecanoyl-sn-glycerol 3-phosphate | cytosol | 2.3.1.15 | - | -
rxn08797: Lysophospholipase L1 (2-acylglycerophosphotidate, n-C14:0) (periplasm) | H2O + 1-tetradecanoyl-sn-glycerol 3-phosphate => H+ + Glycerol-3-phosphate + Myristic acid | cytosol | 3.1.1.5 | - | -
rxn08549: glycerol-3-phosphate acyltransferase (C16:0) | Glycerol-3-phosphate + Palmitoyl-ACP => ACP + 1-hexadecanoyl-sn-glycerol 3-phosphate | cytosol | 2.3.1.15 | - | -
rxn08086: 1-hexadecanoyl-sn-glycerol 3-phosphate O-acyltransferase (n-C16:0) | Palmitoyl-ACP + 1-hexadecanoyl-sn-glycerol 3-phosphate => ACP + 1,2-dihexadecanoyl-sn-glycerol 3-phosphate | cytosol | 2.3.1.51 | - | -
rxn08799: Lysophospholipase L1 (2-acylglycerophosphotidate, n-C16:0) (periplasm) | H2O + 1-hexadecanoyl-sn-glycerol 3-phosphate => H+ + Glycerol-3-phosphate + Palmitate | cytosol | 3.1.1.5 | - | -
rxn08550: glycerol-3-phosphate acyltransferase (C16:1) | Glycerol-3-phosphate + Hexadecenoyl-ACP => ACP + 1-hexadec-9-enoyl-sn-glycerol 3-phosphate | cytosol | 2.3.1.15 | - | -
rxn08087: 1-hexadec-7-enoyl-sn-glycerol 3-phosphate O-acyltransferase (n-C16:1) | Hexadecenoyl-ACP + 1-hexadec-9-enoyl-sn-glycerol 3-phosphate => ACP + 1,2-dihexadec-9-enoyl-sn-glycerol 3-phosphate | cytosol | 2.3.1.51 | - | -
rxn08800: Lysophospholipase L1 (2-acylglycerophosphotidate, n-C16:1) (periplasm) | H2O + 1-hexadec-9-enoyl-sn-glycerol 3-phosphate => H+ + Glycerol-3-phosphate + hexadecenoate | cytosol | 3.1.1.5 | - | -
rxn08551: glycerol-3-phosphate acyltransferase (C18:0) | Glycerol-3-phosphate + Octadecanoyl-ACP => ACP + 1-octadecanoyl-sn-glycerol 3-phosphate | cytosol | 2.3.1.15 | - | -
rxn08088: 1-octadecanoyl-sn-glycerol 3-phosphate O-acyltransferase (n-C18:0) | Octadecanoyl-ACP + 1-octadecanoyl-sn-glycerol 3-phosphate => ACP + 1,2-dioctadecanoyl-sn-glycerol 3-phosphate | cytosol | 2.3.1.51 | - | -
rxn08801: Lysophospholipase L1 (2-acylglycerophosphotidate, n-C18:0) (periplasm) | H2O + 1-octadecanoyl-sn-glycerol 3-phosphate => H+ + Glycerol-3-phosphate + ocdca | cytosol | 3.1.1.5 | - | -
rxn10202: palmitoyl-glycerol-3-phosphate O-acyltransferase | Glycerol-3-phosphate + Palmitoyl-CoA => CoA + 1-hexadecanoyl-sn-glycerol 3-phosphate | cytosol | 2.3.1.15 | - | -
rxn10211: palmitoyl-1-acylglycerol-3-phosphate O-acyltransferase | Palmitoyl-CoA + 1-hexadecanoyl-sn-glycerol 3-phosphate => CoA + 1,2-dihexadecanoyl-sn-glycerol 3-phosphate | cytosol | 2.3.1.51 | - | -
rxn10205: isoheptadecanoyl-glycerol-3-phosphate O-acyltransferase | Glycerol-3-phosphate + fa11coa => CoA + 1-isoheptadecanoyl-sn-glycerol 3-phosphate | cytosol | 2.3.1.15 | - | -
rxn10214: isoheptadecanoyl-1-acylglycerol-3-phosphate O-acyltransferase | fa11coa + 1-isoheptadecanoyl-sn-glycerol 3-phosphate => CoA + 1,2-diisoheptadecanoyl-sn-glycerol 3-phosphate | cytosol | 2.3.1.51 | - | -
rxn10206: anteisoheptadecanoyl-glycerol-3-phosphate O-acyltransferase | Glycerol-3-phosphate + fa12coa => CoA + 1-anteisoheptadecanoyl-sn-glycerol 3-phosphate | cytosol | 2.3.1.15 | - | -
rxn10215: anteisoheptadecanoyl-1-acylglycerol-3-phosphate O-acyltransferase | fa12coa + 1-anteisoheptadecanoyl-sn-glycerol 3-phosphate => CoA + 1,2-dianteisoheptadecanoyl-sn-glycerol 3-phosphate | cytosol | 2.3.1.51 | - | -
rxn10207: isotetradecanoyl-glycerol-3-phosphate O-acyltransferase | Glycerol-3-phosphate + fa1coa => CoA + 1-isotetradecanoyl-sn-glycerol 3-phosphate | cytosol | 2.3.1.15 | - | -
rxn10216: isotetradecanoyl-1-acylglycerol-3-phosphate O-acyltransferase | fa1coa + 1-isotetradecanoyl-sn-glycerol 3-phosphate => CoA + 1,2-diisotetradecanoyl-sn-glycerol 3-phosphate | cytosol | 2.3.1.51 | - | -
rxn10208: isopentadecanoyl-glycerol-3-phosphate O-acyltransferase | Glycerol-3-phosphate + fa3coa => CoA + 1-isopentadecanoyl-sn-glycerol 3-phosphate | cytosol | 2.3.1.15 | - | -
rxn10217: isopentadecanoyl-1-acylglycerol-3-phosphate O-acyltransferase | fa3coa + 1-isopentadecanoyl-sn-glycerol 3-phosphate => CoA + 1,2-diisopentadecanoyl-sn-glycerol 3-phosphate | cytosol | 2.3.1.51 | - | -
rxn10209: anteisopentadecanoyl-glycerol-3-phosphate O-acyltransferase | Glycerol-3-phosphate + fa4coa => CoA + 1-anteisopentadecanoyl-sn-glycerol 3-phosphate | cytosol | 2.3.1.15 | - | -
rxn10218: anteisopentadecanoyl-1-acylglycerol-3-phosphate O-acyltransferase | fa4coa + 1-anteisopentadecanoyl-sn-glycerol 3-phosphate => CoA + 1,2-dianteisopentadecanoyl-sn-glycerol 3-phosphate | cytosol | 2.3.1.51 | - | -
rxn10210: isohexadecanoyl-glycerol-3-phosphate O-acyltransferase | Glycerol-3-phosphate + fa6coa => CoA + 1-isohexadecanoyl-sn-glycerol 3-phosphate | cytosol | 2.3.1.15 | - | -
rxn10219: isohexadecanoyl-1-acylglycerol-3-phosphate O-acyltransferase | fa6coa + 1-isohexadecanoyl-sn-glycerol 3-phosphate => CoA + 1,2-diisohexadecanoyl-sn-glycerol 3-phosphate | cytosol | 2.3.1.51 | - | -
rxn08454: fatty-acid-CoA ligase (octadecanoate transport via vectoral Co-A coupling) | ATP + CoA + H+ + ocdca => PPi + AMP + strcoa | cytosol | 6.2.1.3 | - | -
rxn10213: stearoyl-1-acylglycerol-3-phosphate O-acyltransferase | strcoa + 1-octadecanoyl-sn-glycerol 3-phosphate => CoA + 1,2-dioctadecanoyl-sn-glycerol 3-phosphate | cytosol | 2.3.1.51 | - | -
rxn08453: fatty-acid-CoA ligase (hexadecenoate transport via vectoral Co-A coupling) | ATP + CoA + H+ + hexadecenoate => PPi + AMP + Hexadecenoyl-CoA | cytosol | 6.2.1.3 | - | -
rxn10212: myristoyl-1-acylglycerol-3-phosphate O-acyltransferase | Myristoyl-CoA + 1-tetradecanoyl-sn-glycerol 3-phosphate => CoA + 1,2-ditetradecanoyl-sn-glycerol 3-phosphate | cytosol | 2.3.1.51 | - | -
rxn08455: fatty-acid-CoA ligase (octadecenoate transport via vectoral Co-A coupling) | ATP + CoA + H+ + octadecenoate => PPi + AMP + Octadecenoyl-CoA | cytosol | 6.2.1.3 | - | -
rxn08798: Lysophospholipase L1 (2-acylglycerophosphotidate, n-C14:1) (periplasm) | H2O + 1-tetradec-7-enoyl-sn-glycerol 3-phosphate => H+ + Glycerol-3-phosphate + tetradecenoate | cytosol | 3.1.1.5 | - | -
rxn08451: fatty-acid-CoA ligase (tetradecenoate transport via vectoral Co-A coupling) | ATP + CoA + H+ + tetradecenoate => PPi + AMP + Tetradecenoyl-CoA | cytosol | 6.2.1.3 | - | -
rxn08083: 1-tetradecanoyl-sn-glycerol 3-phosphate O-acyltransferase (n-C12:0) | Dodecanoyl-ACP + 1-dodecanoyl-sn-glycerol 3-phosphate => ACP + 1,2-didodecanoyl-sn-glycerol 3-phosphate | cytosol | 2.3.1.51 | - | -
rxn08796: Lysophospholipase L1 (2-acylglycerophosphotidate, n-C12:0) (periplasm) | H2O + 1-dodecanoyl-sn-glycerol 3-phosphate => H+ + Glycerol-3-phosphate + ddca | cytosol | 3.1.1.5 | - | -
rxn08449: fatty-acid-CoA ligase (dodecanoate transport via vectoral Co-A coupling) | ATP + CoA + H+ + ddca => PPi + AMP + Lauroyl-CoA | cytosol | 6.2.1.3 | - | -
rxn00743: Glycerone phosphate phosphohydrolase (alkaline optimum) | H2O + Glycerone-phosphate => Phosphate + H+ + Glycerone | cytosol | 3.1.3.1 | - | -
rxn00796: Dethiobiotin:sulfur sulfurtransferase | 2 S + Dethiobiotin => BIOT + H2S | cytosol | 2.8.1.6 | - | -
rxn06726: Biotin:apo-[acetyl-CoA:carbondioxide ligase (ADP-forming)] ligase | ATP + H+ + BIOT + Apo-[acetyl-CoA carboxylase] => PPi + AMP + Holo-[acetyl-CoA carboxylase] | cytosol | 6.3.4.15 | - | -
rxn00809: D-Galactose:NAD+ 1-oxidoreductase | NADH + Dulcose => NAD + 3 H+ + Galactose | cytosol | 1.1.1.21 | - | -
rxn08582: aldose-1-epimerase | beta D-Galactose <=> Galactose | cytosol | 5.1.3.3 | - | -
rxn00811: D-Galactose:NADP+ 1-oxidoreductase | NADPH + Dulcose => NADP + 3 H+ + Galactose | cytosol | 1.1.1.21 | - | -
rxn00889: sn-Glycero-3-phospho-1-inositol glycerophosphohydrolase | H2O + sn-glycero-3-Phospho-1-inositol => Glycerol-3-phosphate + L-Inositol | cytosol | 3.1.4.44, 3.1.4.46 | - | -
rxn00909: 5-Methyltetrahyfrofolate:(acceptor) oxidoreductase | 5-10-Methylenetetrahydrofolate + FADH2 <=> FAD + 5-Methyltetrahydrofolate | cytosol | 1.5.1.20, 1.7.99.5 | - | -
rxn00955: S-(5-deoxy-D-ribos-5-yl)-L-homocysteine homocysteine-lyase | H2O + S-Ribosylhomocysteine => D-Ribose + Homocysteine | cytosol | 4.4.1.21 | - | -
rxn00973: citrate hydro-lyase | Citrate <=> Isocitrate | cytosol | 4.2.1.3 | - | -
rxn01228: Lactose 6-phosphate galactohydrolase | H2O + Lactose-6-phosphate => Phosphate + H+ + LACT | cytosol | 3.2.1.23 | - | -
rxn00816: Lactose galactohydrolase | H2O + LACT => D-Glucose + Galactose | cytosol | 3.2.1.108, 3.2.1.23 | - | -
rxn08129: Amylomaltase (maltohexaose) | Maltose + Maltohexaose <=> D-Glucose + Maltoheptaose | cytosol | 2.4.1.25 | - | -
rxn09502: Glucokinase | ATP + D-Glucose => ADP + beta-D-Glucose 6-phosphate | cytosol | 2.7.1.2 | - | -
rxn01237: butanoate:NAD+ delta2-oxidoreductase | NADH + H+ + 2-Butenoate => NAD + Butyrate | cytosol | 1.3.1.31 | - | -
rxn01259: Isomaltose 6-alpha-D-glucanohydrolase | H2O + Brachiose => 2 D-Glucose | cytosol | 3.2.1.10 | - | -
rxn01321: N-Acyl-O-acetylneuraminate O-acetylesterase | H2O + N-Acetyl-O-acetylneuraminate => Acetate + H+ + Neu5Ac | cytosol | 3.1.1.53 | - | -
rxn01562: Pyrimidine-5'-nucleotide phosphoribo(deoxyribo)hydrolase | H2O + Pyrimidine 5'-nucleotide => 3 H+ + ribose-5-phosphate + Pyrimidine | cytosol | 3.2.2.10 | - | -
rxn01684: Purine nucleoside:orthophosphate ribosyltransferase | Phosphate + H+ + Nebularine <=> Purine + Ribose 1-phosphate | cytosol | 2.4.2.1 | - | -
rxn01741: Shikimate:NADP+ 5-oxidoreductase | NADPH + H+ + 5-Dehydroshikimate => NADP + Shikimate | cytosol | 1.1.1.25 | - | -
rxn01835: Lactaldehyde:NAD+ 1-oxidoreductase | NADH + H+ + 2-Oxopropanal => NAD + Lactaldehyde | cytosol | 1.1.1.21 | - | -
rxn01879: Propane-1,2-diol:NAD+ 1-oxidoreductase | NADPH + H+ + Lactaldehyde => NADP + 1,2-Propanediol | cytosol | 1.1.1.21 | - | -
rxn01982: 2-Acyl-sn-glycero-3-phosphocholine acylhydrolase | H2O + 3-Lysolecithin => Carboxylic acid + H+ + Glycerophosphocholine | cytosol | 3.1.1.5 | - | -
rxn02023: (R)-10-Hydroxystearate 10-hydro-lyase | H2O + Oleate => (R)-10-Hydroxystearate | cytosol | 4.2.1.53 | - | -
rxn02046: D-O-Phosphoserine phosphohydrolase | H2O + D-O-Phosphoserine => Phosphate + H+ + D-Serine | cytosol | 3.1.3.3 | - | -
rxn02106: 2-Propyn-1-al:NAD+ oxidoreductase | H2O + NAD + 2-Propyn-1-al => NADH + 2 H+ + Propynoate | cytosol | 1.2.1.3 | - | -
rxn02138: dTDPglucose 4-epimerase | dTDPglucose <=> dTDP-galactose | cytosol | 5.1.3.2 | - | -
rxn02187: 2-Acetolactate methylmutase | 2-Oxo-3-hydroxyisovalerate => ALCTT | cytosol | 5.4.99.3, 1.1.1.86 | - | -
rxn02195: 3'-Ribonucleotide phosphohydrolase | H2O + 3'-Ribonucleotide => Phosphate + H+ + Ribonucleoside | cytosol | 3.1.3.6 | - | -
rxn02454: Nucleoside-2',3'-cyclic-phosphate 3'-nucleotidohydrolase | H2O + 2',3'-Cyclic nucleotide => Nucleoside 3'-phosphate | cytosol | 3.1.4.16 | - | -
rxn02581: Galactosylglycerol galactohydrolase | H2O + Galactosylglycerol => Glycerol + Galactose | cytosol | 3.2.1.23 | - | -
rxn02822: Digalactosylceramide galactohydrolase | H2O + Digalactosylceramide => Galactose + Cerebroside | cytosol | 3.2.1.22 | - | -
rxn02875: N-Acetylmuramoyl-Ala amidohydrolase | H2O + N-Acetylmuramoyl-Ala <=> L-Alanine + N-Acetyl-D-muramoate | cytosol | 3.5.1.28 | - | -
rxn09521: g-glutamyltransferase | L-Alanine + GSH <=> Cys-Gly + 5-L-Glutamyl-L-alanine | cytosol | 2.3.2.2 | - | -
rxn14346: N-Acetylmuramoyl-Ala amidohydrolase | H2O + N-Acetylmuramoyl-Ala <=> L-Alanine + N-Acetylmuramate | cytosol | 3.5.1.28 | - | -
rxn02922: Trihexosylceramide N-acetylhexosaminohydrolase | H2O + Globoside => N-Acetyl-D-chondrosamine + Trihexosylceramide | cytosol | 3.2.1.52 | - | -
rxn02936: 3-Phospho-D-erythronate hydro-lyase | 3-Phospho-D-erythronate <=> H2O + Phosphoenol-4-deoxy-3-tetrulosonate | cytosol | 4.2.1.11 | - | -
rxn02990: (S)-4-Amino-5-oxopentanoate:NADP+ 5-oxidoreductase | NADP + Phosphate + L-Glutamate1-semialdehyde <=> NADPH + L-Glutamyl 1-phosphate | cytosol | 1.2.1.41 | - | -
rxn03094: Glycodeoxycholate amidohydrolase | H2O + Glycodeoxycholate <=> Glycine + Deoxycholate | cytosol | 3.5.1.24 | - | -
rxn09631: thiazole phosphate synthesis (xylulose 5-phosphate), yeast-specific | Glycine + H+ + L-Cysteine + D-Xylulose5-phosphate + O-Acetyl-L-homoserine => 3 H2O + CO2 + NH3 + Pyruvate + Acetate + GABA + 4-Methyl-5--2-phosphoethyl-thiazole | cytosol | - | - | -
rxn03095: Taurodeoxycholate amidohydrolase | H2O + Taurodeoxycholate <=> Taurine + Deoxycholate | cytosol | 3.5.1.24 | - | -
rxn03102: 1-(1-Alkenyl)-sn-glycero-3-phosphocholine acylhydrolase | H2O + 1-Alkenylglycerophosphocholine => H+ + Glycerophosphocholine + Alkenate | cytosol | 3.1.1.5 | - | -
rxn03264: ATP:L-methione S-adenosyltransferase | H2O + ATP + Selenomethionine <=> Phosphate + PPi + Se-Adenosylselenomethionine | cytosol | 2.5.1.6 | - | -
rxn03269: dTDP-6-deoxy-L-mannose:NADP+ 4-oxidoreductase | NADPH + H+ + GDP-4-oxo-L-rhamnose => NADP + GDP-L-rhamnose | cytosol | 1.1.1.133 | - | -
rxn03282 | NAD + 5beta-Cholestane-3alpha,7alpha,26-triol <=> NADH + H+ + 3alpha,7alpha-Dihydroxy-5beta-cholestan-26-al | cytosol | 1.1.1.1 | - | -
rxn03106: 3alpha,7alpha-Dihydroxy-5beta-cholestan-26-al:NAD+ oxidoreductase | H2O + NAD + 3alpha,7alpha-Dihydroxy-5beta-cholestan-26-al => NADH + 2 H+ + 3alpha,7alpha-Dihydroxy-5beta-cholestanate | cytosol | 1.2.1.3 | - | -
rxn03374: Selenocystathionine Lysteine-lyase (deaminating) | H2O + Selenocystathionine <=> NH3 + 2-Oxobutyrate + Selenocysteine | cytosol | 4.4.1.1 | - | -
rxn03378: Se-Adenosylselenohomocysteine hydrolase | H2O + Se-Adenosylselenohomocysteine <=> Adenosine + Selenohomocysteine | cytosol | 3.3.1.1 | - | -
rxn03409: Undecaprenyl-diphospho-N-acetylmuramoyl-(N-acetylglucosamine)- | ATP + NH3 + Undecaprenyl-diphospho-N-acetylmuramoyl--N-acetylglucosamine-L-ala-D-glu-meso-2-6-diaminopimeloyl-D-ala-D-ala => ADP + Phosphate + H+ + Undecaprenyl-diphospho-N-acetylmuramoyl-(N-acetylglucosamine)-L-alanyl-D-glutaminyl-meso-2,6-diaminopimeloyl-D-alanyl-D-alanine | cytosol | 6.3.1.2 | - | -
rxn03462: Gal-beta1->3GalNAc-beta1->4Gal-beta1->4Glc-beta1->1'Cer | H2O + GA1 => Galactose + GA2 | cytosol | 3.2.1.23 | - | -
rxn02495: beta-D-Galactosyl-1,4-beta-D-glucosylceramide | H2O + GA2 => N-Acetyl-D-chondrosamine + LacCer | cytosol | 3.2.1.52 | - | -
rxn03465: Acylneuraminyl hydrolase | H2O + GQ1 => Neu5Ac + GT1b | cytosol | 3.2.1.18 | - | -
rxn03467 | H2O + GT1b => Neu5Ac + GD1b | cytosol | 3.2.1.18 | - | -
rxn03548 | trans-3-Chloro-2-propene-1-ol => 2 H+ + 3-Chloroallyl aldehyde | cytosol | 1.1.1.1 | - | -
rxn03553: ADPglucose:sn-glycerol-3-phosphate 2-beta-D-glucosyltransferase | H2O + 3-Chloroallyl aldehyde => 3 H+ + cis-3-Chloroacrylic acid | cytosol | 1.2.1.3 | - | -
rxn03549 | cis-3-Chloro-2-propene-1-ol => 2 H+ + 3-Chloroallyl aldehyde | cytosol | 1.1.1.1 | - | -
rxn03634: beta-D-Galactopyranosyl-(13)-N-acetyl-D-hexosamine:phosphate | Phosphate + H+ + Lacto-N-biose <=> N-Acetyl-D-glucosamine + D-Galactose 1-phosphate | cytosol | 2.4.1.211 | - | -
rxn08571: D-galactose 1-phosphatase | H2O + D-Galactose 1-phosphate => Phosphate + H+ + Galactose | cytosol | 3.1.3.10 | - | -
rxn03891: trans-hexaprenyltranstransferase | Isopentenyldiphosphate + all-trans-Hexaprenyl diphosphate => PPi + all-trans-Heptaprenyl diphosphate | cytosol | 2.5.1.30 | - | -
rxn04866 | NADPH + H+ + GDP-4-keto-6-L-deoxygalactose => NADP + GDP-L-fucose | cytosol | 1.1.1.271 | - | -
rxn06581: GDP-L-fucose:beta-D-galactosyl-R 2-fucosyltransferase | GDP-L-fucose + beta-D-Galactosyl-R <=> GDP + alpha-L-Fucosyl-1,2-beta-D-galactosyl-R | cytosol | 2.4.1.69 | - | -
rxn04943: L-iditol:NAD+ 2-oxidoreductase | NADH + H+ + L-Sorbose => NAD + L-Iditol | cytosol | 1.1.1.14 | - | -
rxn04960: CoA:NADP+ oxidoreductase | NADPH + H+ + CoA-disulfide => NADP + 2 CoA | cytosol | 1.8.1.14 | - | -
rxn05030: di-trans,poly-cis-decaprenyl-diphosphate:isopentenyl-diphosphate | Isopentenyldiphosphate + all trans Decaprenyl diphosphate => PPi + Bactoprenyl diphosphate | cytosol | 2.5.1.31 | - | -
rxn08958: murein polymerizing transglycosylase 2 (three linked units) | Undecaprenyl-diphospho-N-acetylmuramoyl--N-acetylglucosamine-L-ala-D-glu-meso-2-6-diaminopimeloyl-D-ala-D-ala + two linked disacharide pentapeptide murein units (uncrosslinked, middle of chain) <=> Bactoprenyl diphosphate + three linked disacharide pentapeptide murein units (uncrosslinked, middle of chain) | cytosol | - | - | -
rxn08889: murein crosslinking transpeptidase 1A:(A2pm->D-ala) (periplasm) | three linked disacharide pentapeptide murein units (uncrosslinked, middle of chain) <=> 2 D-Alanine + three disacharide linked murein units (pentapeptide crosslinked tetrapeptide (A2pm->D-ala) tetrapeptide corsslinked tetrapeptide (A2pm->D-ala)) (middle of chain) | cytosol | - | - | -
rxn08890: murein D,D-carboxypeptidase (murein5px4p) (periplasm) | H2O + two disacharide linked murein units, pentapeptide crosslinked tetrapeptide (A2pm->D-ala) (middle of chain) <=> D-Alanine + two disacharide linked murein units, tetrapeptide corsslinked tetrapeptide (A2pm->D-ala) (middle of chain) | cytosol | 3.4.16.4 | - | -
rxn08891: murein D,D-carboxypeptidase (murein5px4px4p) (periplasm) | H2O + three disacharide linked murein units (pentapeptide crosslinked tetrapeptide (A2pm->D-ala) tetrapeptide corsslinked tetrapeptide (A2pm->D-ala)) (middle of chain) <=> D-Alanine + three disacharide linked murein units (tetrapeptide crosslinked tetrapeptide (A2pm->D-ala) & tetrapeptide corsslinked tetrapeptide (A2pm->D-ala)) (middle of chain) | cytosol | 3.4.16.4 | - | -
rxn08892: murein D,D-carboxypeptidase (murein5p5p) (periplasm) | H2O + two linked disacharide pentapeptide murein units (uncrosslinked, middle of chain) <=> D-Alanine + two linked disacharide pentapeptide and tetrapeptide murein units (uncrosslinked, middle of chain) | cytosol | 3.4.16.4 | - | -
rxn08893: murein D,D-carboxypeptidase (murein5p4p) (periplasm) | H2O + two linked disacharide pentapeptide and tetrapeptide murein units (uncrosslinked, middle of chain) <=> D-Alanine + two linked disacharide tetrapeptide murein units (uncrosslinked, middle of chain) | cytosol | 3.4.16.4 | - | -
rxn08894: murein D,D-carboxypeptidase (murein5p3p) (periplasm) | H2O + two linked disacharide pentapeptide and tripeptide murein units (uncrosslinked, middle of chain) <=> D-Alanine + two linked disacharide tetrapeptide and tripeptide murein units (uncrosslinked, middle of chain) | cytosol | 3.4.16.4 | - | -
rxn08929: murein L,D-carboxypeptidase (murein4p3p) (periplasm) | H2O + two linked disacharide tetrapeptide and tripeptide murein units (uncrosslinked, middle of chain) <=> D-Alanine + two linked disacharide tripeptide murein units (uncrosslinked, middle of chain) | cytosol | 3.4.17.13 | - | -
rxn08897: murein D,D-endopeptidase (murein5px4p) (periplasm) | H2O + two disacharide linked murein units, pentapeptide crosslinked tetrapeptide (A2pm->D-ala) (middle of chain) <=> two linked disacharide pentapeptide and tetrapeptide murein units (uncrosslinked, middle of chain) | cytosol | - | - | -
rxn05050: 5'-ribonucleotide phosphohydrolase | H2O + 5'-Ribonucleotide => Phosphate + H+ + Ribonucleoside | cytosol | 3.1.3.5 | - | -
rxn05247: FACOAL140(ISO) | ATP + CoA + H+ + fa1 => PPi + AMP + fa1coa | cytosol | 6.2.1.3 | - | -
rxn05248: FACOAL150(anteiso) | ATP + CoA + H+ + fa4 => PPi + AMP + fa4coa | cytosol | 6.2.1.3 | - | -
rxn05249: FACOAL150(ISO) | ATP + CoA + H+ + fa3 => PPi + AMP + fa3coa | cytosol | 6.2.1.3 | - | -
rxn05250: FACOAL160(ISO) | ATP + CoA + H+ + fa6 => PPi + AMP + fa6coa | cytosol | 6.2.1.3 | - | -
rxn05251: FACOAL170(anteiso) | ATP + CoA + H+ + fa12 => PPi + AMP + fa12coa | cytosol | 6.2.1.3 | - | -
rxn05252: FACOAL170(ISO) | ATP + CoA + H+ + fa11 => PPi + AMP + fa11coa | cytosol | 6.2.1.3 | - | -
rxn05763: Dinucleotide nucleotidohydrolase | H2O + Dinucleotide => 2 Mononucleotide | cytosol | 3.6.1.9 | - | -
rxn05824: Acyl-CoA hydrolase | H2O + Acyl-CoA => CoA + Carboxylic acid + H+ | cytosol | 3.1.2.18, 3.1.2.19, 3.1.2.20 | - | -
rxn05853: Aldehyde:NAD+ oxidoreductase | H2O + NAD + RCHO => NADH + Carboxylic acid + 2 H+ | cytosol | 1.2.1.3 | - | -
rxn05854: Acyl phosphate phosphohydrolase | H2O + Acyl phosphate => Phosphate + Carboxylic acid + 2 H+ | cytosol | 3.6.1.7 | - | -
rxn05872: Secondary_alcohol:NAD+ oxidoreductase | NADH + H+ + Ketone => NAD + Secondary alcohol | cytosol | 1.1.1.1 | - | -
rxn05873: primary_alcohol:NADP+ oxidoreductase | NADPH + H+ + RCHO => NADP + 1-Alcohol | cytosol | 1.1.1.2, 1.1.1.71 | - | -
rxn05874: Orthophosphoric-monoester phosphohydrolase (alkaline optimum) | H2O + Phosphate monoester => Phosphate + Alcohol + H+ | cytosol | 3.1.3.1, 3.1.3.2 | - | -
rxn05927: Dethiobiotin:sulfur sulfurtransferase | 2 S-Adenosyl-L-methionine + S + Dethiobiotin => 2 L-Methionine + BIOT + 2 5'-Deoxyadenosine | cytosol | 2.8.1.6 | - | -
rxn06768: Formate acetyltransferase-glycine | S-Adenosyl-L-methionine + Dihydroflavodoxin + [Formate C-acetyltransferase]-glycine <=> L-Methionine + 5'-Deoxyadenosine + Flavodoxin semiquinone + [Formate C-acetyltransferase]-glycin-2-yl radical | cytosol | 1.97.1.4 | - | -
rxn07437: L-methionine:thioredoxin-disulfide S-oxidoreductase | H2O + L-Methionine + trdox <=> trdrd + L-Methionine (S)-S-oxide | cytosol | 1.8.4.11, 1.8.4.13 | - | -
rxn05733: cysteine synthase (Thiosulfate) | H2S2O3 + O-Acetyl-L-serine + trdrd => Acetate + Sulfite + L-Cysteine + trdox | cytosol | 4.2.99.8, 2.5.1.47, 2.5.1.49 | - | -
rxn06595: peptide-L-methionine:thioredoxin-disulfide S-oxidoreductase | H2O + trdox + Peptide-L-methionine <=> trdrd + Peptide-L-methionine (S)-S-oxide | cytosol | 1.8.4.11 | - | -
rxn06648: 2'-Deoxyribonucleoside triphosphate:oxydized-thioredoxin | Ribonucleoside triphosphate + trdrd => H2O + 2'-Deoxyribonucleoside triphosphate + trdox | cytosol | 1.17.4.2 | - | -
rxn05934: L-Histidinal:NAD+ oxidoreductase | 2 NADH + H+ + L-Histidine => H2O + 2 NAD + L-Histidinal | cytosol | 1.1.1.23 | - | -
rxn05962: 2-Lysophosphatidylcholine acylhydrolase | 2 H2O + Lecithin => 2 Carboxylic acid + 2 H+ + Glycerophosphocholine | cytosol | 3.1.1.5 | - | -
rxn05979: (S)-2-Hydroxy-acid:oxygen 2-oxidoreductase | O2 + (S)-2-Hydroxyacid => H2O2 + 2-Oxo acid | cytosol | 1.1.3.15 | - | -
rxn05778 | NADH + NH3 + 2-Oxo acid => H2O + NAD + alpha-Amino acid | cytosol | 1.4.1.1, 1.4.1.2, 1.4.1.3, 1.4.1.4, 1.4.1.5, 1.4.1.7, 1.4.1.8, 1.4.1.9, 1.4.1.10, 1.4.1.12, 1.4.1.15, 1.4.1.19, 1.4.1.20 | - | -
rxn05779 | NADPH + NH3 + 2-Oxo acid => H2O + NADP + alpha-Amino acid | cytosol | 1.4.1.1, 1.4.1.2, 1.4.1.3, 1.4.1.4, 1.4.1.5, 1.4.1.7, 1.4.1.8, 1.4.1.9, 1.4.1.10, 1.4.1.12, 1.4.1.15, 1.4.1.19, 1.4.1.20 | - | -
rxn05988: 2,3-Dimethylmalate pyruvate-lyase | (2R,3S)-2,3-Dimethylmalate => Pyruvate + Propionate | cytosol | 4.1.3.32 | - | -
rxn05994: acyl-[acyl-carrier-protein]:NAD+ oxidoreductase | NADH + H+ + trans-2,3-Dehydroacyl-[acyl-carrier protein] => NAD + Acyl-[acyl-carrier protein] | cytosol | 1.3.1.9 | - | -
rxn06108: NADH:ubiquinone oxidoreductase | NADH + H+ + Q => NAD + QH2 | cytosol | 1.6.5.3 | - | -
rxn06182: Protein-tyrosine-phosphate phosphohydrolase | H2O + Protein tyrosine phosphate => Phosphate + H+ + Protein tyrosine | cytosol | 3.1.3.48 | - | -
rxn06285 | S-Adenosyl-L-methionine + DNA adenine => S-Adenosyl-homocysteine + H+ + DNA 6-methylaminopurine | cytosol | 2.1.1.72 | - | -
rxn06298: tRNA-uridine uracilmutase | tRNA uridine => tRNA pseudouridine | cytosol | 5.4.99.12 | - | -
rxn06394 | H2O + GM3 => Neu5Ac + LacCer | cytosol | 3.2.1.18 | - | -
rxn06485: tRNA-guanine:queuine tRNA-ribosyltransferase | Base Q + tRNA guanine => H+ + Guanine + tRNA queuine | cytosol | 2.4.2.29 | - | -
rxn06500: (S)-2-haloacid halidohydrolase | H2O + (S)-2-Haloacid <=> 2 H+ + Halide + (R)-2-Hydroxyacid | cytosol | 3.8.1.2, 3.8.1.10 | - | -
rxn06584: S-(2-Hydroxyacyl)glutathione hydrolase | H2O + S-(2-Hydroxyacyl)glutathione => GSH + 2-Hydroxy carboxylate | cytosol | 3.1.2.6 | - | -
rxn08171: arsenate reductase | 2 GSH + 2 H+ + Arsenate <=> H2O + Oxidized glutathione + Arsenite | cytosol | 1.20.4.1 | - | -
rxn06608: (5-Glutamyl)-peptide:amino-acid 5-glutamyltransferase | H+ + Amino acid + (5-L-Glutamyl)-peptide <=> Peptide + 5-L-Glutamyl amino acid | cytosol | 2.3.2.2 | - | -
rxn06817: (5-Glutamyl)-peptide:amino-acid 5-glutamyltransferase | H+ + Se-Methylselenocysteine + (5-L-Glutamyl)-peptide <=> 5-L-Glutamyl-Se-methylselenocysteine + Peptide | cytosol | 2.3.2.2 | - | -
rxn06624: Aminoacyl-tRNA aminoacylhydrolase | H2O + N-Substituted aminoacyl-tRNA => H+ + tRNA + N-Substituted amino acid | cytosol | 3.1.1.29 | - | -
rxn06701: Digalactosyl-diacylglycerol galactohydrolase | H2O + DGDG => Galactose + MGDG | cytosol | 3.2.1.22 | - | -
rxn06760 | H2O + GD1a => Neu5Ac + GM1 | cytosol | 3.2.1.18 | - | -
rxn06751: D-Galactosyl-N-acetyl-D-galactosaminyl-(N-acetylneuraminyl)-D- | H2O + GM1 => Galactose + GM2 | cytosol | 3.2.1.23 | - | -
rxn06752 | H2O + GM2 => Neu5Ac + GA2 | cytosol | 3.2.1.18 | - | -
rxn06889 | cis-3-Chloro-2-propene-1-ol => 2 H+ + cis-3-Chloroallyl aldehyde | cytosol | 1.1.1.1 | - | -
rxn06947: Formyl-L-methionyl peptide amidohydrolase | H2O + Formyl-L-methionyl peptide <=> Formate + H+ + Methionyl peptide | cytosol | 3.5.1.88 | - | -
rxn06958: rubredoxin:superoxide oxidoreductase | 2 H+ + O2- + Reduced rubredoxin <=> H2O2 + Oxidized rubredoxin | cytosol | 1.15.1.2 | - | -
rxn07056 | H2O + Amide => NH3 + Carboxylic acid | cytosol | 3.5.1.1, 3.5.1.2, 3.5.1.3, 3.5.1.4, 3.5.1.5, 3.5.1.6, 3.5.1.12, 3.5.1.19, 3.5.1.20, 3.5.1.29, 3.5.1.30, 3.5.1.35, 3.5.1.38, 3.5.1.42, 3.5.1.43, 3.5.1.44 | - | -
rxn07059 | NH3 + Amide => H2O + H+ + Amidines | cytosol | 3.5.3.5, 3.5.3.6, 3.5.3.9, 3.5.3.12, 3.5.3.13 | - | -
rxn07846 | 2 GTP <=> 2 PPi + cdiGMP | cytosol | 4.6.1.- | - | -